5-methoxycarbonylmethyl-2-thiouridine-tRNA biosynthesis in Gossypium raimondii

Class: tRNA modification. Proteins placed by automatic annotation (unreviewed entries).

Member: molybdopterin synthase sulfurtransferase (EC 2.8.1.11); molybdopterin-synthase adenylyltransferase (EC 2.7.7.80). Genes: MOCS3 (B456_009G442300, A0A0D2QY66)
  [molybdopterin-synthase sulfur-carrier protein]-C-terminal Gly-Gly-AMP + S-sulfanyl-L-cysteinyl-[cysteine desulfurase] + AH2 = [molybdopterin-synthase sulfur-carrier protein]-C-terminal-Gly-aminoethanethioate + L-cysteinyl-[cysteine desulfurase] + A + AMP + 2 H(+) [RHEA:48612]
  [molybdopterin-synthase sulfur-carrier protein]-C-terminal Gly-Gly + ATP + H(+) = [molybdopterin-synthase sulfur-carrier protein]-C-terminal Gly-Gly-AMP + diphosphate [RHEA:43616]
Member: tRNA carboxymethyluridine synthase (EC 2.3.1.311). Genes: B456_007G041800 (A0A0D2QLA4)
  uridine(34) in tRNA + acetyl-CoA + S-adenosyl-L-methionine + H2O = 5-(carboxymethyl)uridine(34) in tRNA + 5'-deoxyadenosine + L-methionine + CoA + 2 H(+) [RHEA:61020]
Other members. Genes: A0A097PMN2, B456_007G000700 (A0A0D2P0C9), B456_007G094600 (A0A0D2P629), B456_007G186200 (A0A0D2PBH8), B456_008G084700 (A0A0D2PR39), B456_008G055200 (A0A0D2RA41), B456_011G255900 (A0A0D2RSX4), B456_010G203600 (A0A0D2SWA3), NCS6 (B456_009G189800, A0A0D2TMI2)
